Sterol Biosynthesis in Oceanobacillus iheyensis HTE831
Subsystem of EMBL GEMs Oceanobacillus iheyensis HTE831, a genome-scale metabolic model of Oceanobacillus iheyensis HTE831. It holds 6 reactions and 3 genes.
The model file names no subsystems; reactions are grouped by the subsystem or pathway that their identifiers have in BiGG, VMH, KEGG or MetaCyc, so a group may be only a fragment of its pathway.

reaction | equation | compartment | EC | gene rule | PMID
MEVK1: Mevalonate kinase  atp | ATP + R Mevalonate → ADP + H+ + R 5 Phosphomevalonate | cytosol | 2.7.1.36 | WP_011064626.1 | -
PMEVK: Phosphomevalonate kinase | ATP + R 5 Phosphomevalonate → ADP + R 5 Diphosphomevalonate | cytosol | 2.7.4.2 | WP_011064628.1 | -
DPMVD: Diphosphomevalonate decarboxylase | ATP + R 5 Diphosphomevalonate → ADP + CO2 + Isopentenyl diphosphate + Phosphate | cytosol | 4.1.1.33 | WP_011064627.1 | -
MEVK2: Mevalonate kinase  ctp | CTP + R Mevalonate → CDP + H+ + R 5 Phosphomevalonate | cytosol | 2.7.1.36 | WP_011064626.1 | -
MEVK3: Mevalonate kinase  gtp | GTP + R Mevalonate → GDP + H+ + R 5 Phosphomevalonate | cytosol | 2.7.1.36 | WP_011064626.1 | -
MEVK4: Mevalonate kinase  utp | UTP + R Mevalonate → H+ + UDP + R 5 Phosphomevalonate | cytosol | 2.7.1.36 | WP_011064626.1 | -

Genes: WP_011064627.1, WP_011064626.1, WP_011064628.1